Organism: Elaeis guineensis
Source: MapMan bin assignment (PLAZA 5.0)

Genes assigned to this bin (17):
p5.00_sc00200_p0013, p5.00_sc00017_p0144, p5.00_sc00033_p0171, p5.00_sc00007_p0177, p5.00_sc00423_p0016, p5.00_sc01027_p0001, p5.00_sc06478_p0001, p5.00_sc00003_p0028, p5.00_sc00003_p0398, p5.00_sc00067_p0036, p5.00_sc00019_p0146, p5.00_sc00054_p0099, p5.00_sc00031_p0003, p5.00_sc00008_p0128, p5.00_sc00050_p0130, p5.00_sc00017_p0143, p5.00_sc00001_p0410

MapMan bin: RNA biosynthesis > transcriptional regulation > MYB  transcription factor superfamily > transcription factor (MYB)
Identifier: 15.5.2.1
Parent bin: RNA biosynthesis > transcriptional regulation > MYB  transcription factor superfamily
